Organism: Amborella trichopoda. Proteins placed by automatic annotation (unreviewed entries).

Member: cellulose synthase (UDP-forming) (EC 2.4.1.12). Genes: AMTR_s00067p00196920 (U5DBY3), AMTR_s00137p00043990 (W1NEQ0), AMTR_s00103p00124340 (W1NZS3), AMTR_s00081p00171100 (W1P3T9), AMTR_s00017p00239550 (W1PL32), AMTR_s00022p00086120 (W1PN60)
  [(1->4)-beta-D-glucosyl](n) + UDP-alpha-D-glucose = [(1->4)-beta-D-glucosyl](n+1) + UDP + H(+) [RHEA:19929]

Pathway: plant cellulose biosynthesis (glycan metabolism) in Amborella trichopoda.
